EMBL GEMs Paenisporosarcina quisquiliarum SK 55: Cysteine Metabolism
Organism: Paenisporosarcina quisquiliarum SK 55
13 reactions and 15 genes.
The model file names no subsystems; reactions are grouped by the subsystem or pathway that their identifiers have in BiGG, VMH, KEGG or MetaCyc, so a group may be only a fragment of its pathway.

reaction | equation | compartment | EC | gene rule | PMID
AMPTASECG: Alanyl aminopeptidase (cys-gly) | Cys-Gly + H2O → L-Cysteine + Glycine | cytosol | 3.4.13.18 | WP_090563928.1 or WP_090567144.1 or WP_090569548.1 | -
AHSERL4: Cysteine synthase  Thiosulfate | O-Acetyl-L-serine + Reduced thioredoxin + Thiosulfate ⇌ Acetate + L-Cysteine + H+ + Sulfite + Oxidized thioredoxin | cytosol | 2.5.1.47, 2.5.1.49, 4.2.99.8 | WP_090570860.1 | -
CYSDS: Cysteine Desulfhydrase | L-Cysteine + H2O → Hydrogen sulfide + Ammonium + Pyruvate | cytosol | 4.4.1.8 | WP_090564298.1 | -
CYSS: Cysteine synthase | O-Acetyl-L-serine + Hydrogen sulfide → Acetate + L-Cysteine + H+ | cytosol | 2.5.1.65 | WP_090566675.1 or WP_090569986.1 | -
CYSDSF: Cysteine desulfurase | L-Cysteine → L-Alanine + Sulfur | cytosol | - | WP_090563928.1 | -
CYSTA: Cysteine transaminase | 2-Oxoglutarate + L-Cysteine ⇌ L-Glutamate + Mercaptopyruvate | cytosol | 2.6.1.3 | WP_090565931.1 | -
CYSS_2: Cysteine synthase | O-Acetyl-L-serine + Hydrogen sulfide → Acetate + L-Cysteine | cytosol | 2.5.1.47, 2.5.1.65 | WP_090570860.1 | -
SADT2: Sulfate adenyltransferase | ATP + GTP + H2O + Sulfate → Adenosine 5'-phosphosulfate + GDP + Phosphate + Diphosphate | cytosol | 2.7.7.4 | WP_090567789.1 | -
ADSK: Adenylyl-sulfate kinase | Adenosine 5'-phosphosulfate + ATP → ADP + H+ + 3'-Phosphoadenylyl sulfate | cytosol | 2.7.1.25 | WP_090567274.1 | -
PAPSR: Phosphoadenylyl-sulfate reductase (thioredoxin) | 3'-Phosphoadenylyl sulfate + Reduced thioredoxin → 2 H+ + Adenosine 3',5'-bisphosphate + Sulfite + Oxidized thioredoxin | cytosol | 1.8.4.8 | WP_090564124.1 | -
BPNT: 3',5'-bisphosphate nucleotidase | H2O + Adenosine 3',5'-bisphosphate → AMP + Phosphate | cytosol | 3.1.3.7 | - | -
SERAT: Serine O-acetyltransferase | Acetyl-CoA + L-Serine ⇌ O-Acetyl-L-serine + CoA | cytosol | 2.3.1.30 | WP_090567728.1 or WP_090568225.1 | -
SLCYSS: O-acetyl-L-serine sulfhydrylase | O-Acetyl-L-serine + Thiosulfate → Acetate + S-Sulfo-L-cysteine | cytosol | 2.5.1.47 | WP_090562582.1 or WP_090564692.1 or WP_090570860.1 | -

Genes: WP_090567274.1, WP_090570860.1, WP_090563928.1, WP_090567144.1, WP_090569548.1, WP_090564298.1, WP_090566675.1, WP_090569986.1, WP_090565931.1, WP_090564124.1, WP_090567789.1, WP_090567728.1, WP_090568225.1, WP_090562582.1, WP_090564692.1